MapMan bin: RNA biosynthesis > transcriptional regulation > Homeobox  transcription factor superfamily > transcription factor (WOX)
Species: Brassica napus
Database: MapMan bin assignment (PLAZA 5.0)
Identifier: 15.5.3.6
Parent bin: RNA biosynthesis > transcriptional regulation > Homeobox  transcription factor superfamily

Genes assigned to this bin (60):
- A01p03060
- A01p41450
- A02p07180
- A02p29560
- A03p18960
- A03p26280
- A03p40490
- A03p63660
- A04p21680
- A05p11670
- A05p21560
- A05p29400
- A05p29630
- A05p31820
- A05p38050
- A05p43670
- A06p16710
- A06p33490
- A07p03000
- A07p15510
- A08p05990
- A08p21840
- A09p11630
- A09p23420
- A09p61690
- A10p16550
- A10p21640
- A10p30600
- BNapus_Darmor_BZH_scaffold_78p00260
- C01p03410
- C02p02500
- C02p09360
- C02p10370
- C02p12560
- C02p25820
- C02p46900
- C03p22100
- C03p31410
- C03p49330
- C03p58850
- C03p80720
- C04p15130
- C04p57800
- C04p68060
- C05p19310
- C05p36310
- C05p48300
- C05p56820
- C05p63250
- C07p05130
- C07p22850
- C07p61230
- C08p06730
- C08p45270
- C09p13670
- C09p30160
- C09p51720
- C09p51730
- C09p59310
- C09p71060
